MapMan bin: RNA processing > organelle machinery > RNA modification > C-to-U RNA editing > PPR-type RNA editing factor activities > RNA editing factor (CRR28)
Species: Digitaria exilis
Database: MapMan bin assignment (PLAZA 5.0)
Identifier: 16.11.3.3.4.46
Parent bin: RNA processing > organelle machinery > RNA modification > C-to-U RNA editing > PPR-type RNA editing factor activities

Genes assigned to this bin (1):
- Dexi2B01G0005330
